AGORA2 Eubacterium ventriosum ATCC 27560, a genome-scale metabolic model of Eubacterium ventriosum ATCC 27560: subsystems with one or two reactions

Glutathione metabolism
- L-cysteinylglycine + Water -> L-cysteine + Glycine in the cytosol. Alanyl Aminopeptidase (Cys-Gly) (EC 3.4.11.1, 3.4.11.2, 3.4.11.23, 3.4.13.-, 3.4.13.18), encoded by 411463.4.peg.1579 or 411463.4.peg.211.

Beta-alanine metabolism
- L-aspartate + proton -> beta-alanine + Carbon dioxide in the cytosol. Aspartate 1-Decarboxylase (EC 4.1.1.11, 4.1.1.15), encoded by 411463.4.586.peg.

Biotin metabolism
- Biotinyl-5-AMP + Diphosphate -> ATP + Biotin + proton in the cytosol. biotin-[acetyl-CoA-carboxylase] ligase, irreversible (EC 6.2.1.11, 6.3.4.9, 6.3.4.10, 6.3.4.11, 6.3.4.15), encoded by 411463.4.peg.2266.
- Holocarboxylase (biotin covalent bound to Lys residue of apoC) + ATP + Bicarbonate -> ADP + Carboxybiotin-carboxyl-carrier protein + proton + hydrogenphosphate in the cytosol. biotin-carboxyl-carrier-protein:carbon-dioxide ligase (ADP-forming), encoded by 411463.4.peg.2266 and 411463.4.peg.883 and 411463.4.peg.885.

Benzoate degradation
- 2-Carboxy-2,5-dihydro-5-oxofuran-2-acetate + proton -> 5-Oxo-4,5-dihydrofuran-2-acetate + Carbon dioxide in the cytosol. 4-carboxymuconolactone decarboxylase (EC 4.1.1.44), encoded by 411463.4.peg.1621 or 411463.4.peg.788.

Heme synthesis
- Coproporphyrinogen III + 2 proton + O2 -> 2 Carbon dioxide + 2 Water + Protoporphyrinogen IX in the cytosol. Coproporphyrinogen Oxidase (O2 Required) (EC 1.3.3.3), encoded by 411463.4.peg.678.

Heparan sulfate degradation
- Water + Lactulose -> D-Fructose + D-Galactose in the cytosol. B-galactosidase (Lactulose), encoded by 411463.4.2143_12.peg or 411463.4.713_12.peg.

Plant polysaccharide degradation
- Carob galactomannan + 999 Water -> 220 D-Galactose + 780 D-Mannose in the extracellular space. Galactomannan degradation, assumed extracellular, no gene assigned.
- 390 Water + proton + pectins -> 390 D-Galacturonate + 195 methanol in the extracellular space. Pectin degradation, extracellular (EC 3.2.1.15), no gene assigned.

tRNA Charging
- ATP + L-glutamate + tRNA (Glu) -> AMP + L-Glutamyl-tRNA(Glu) + Diphosphate in the cytosol. Glutamyl-tRNA synthetase (EC 6.1.1.17), encoded by 411463.4.peg.1359.

Tetrahydrobiopterin metabolism
- GTP + Water -> 7,8-dihydroneopterin 3-triphosphate(4-) + Formate + proton in the cytosol. GTP Cyclohydrolase I (EC 3.5.4.16), encoded by 411463.4.1354_1.peg.

Oxidative phosphorylation
- Water + Diphosphate -> proton + 2 hydrogenphosphate in the cytosol. Inorganic Diphosphatase (EC 3.6.1.1), encoded by 411463.4.peg.94.

Vitamin B12 metabolism
- N1-(5-Phospho-alpha-D-ribosyl)-5,6-dimethylbenzimidazole + Water -> hydrogenphosphate + N1-(alpha-D-ribosyl)-5,6-dimethylbenzimidazole in the cytosol. alpha-ribazole 5-phosphate phosphatase (EC 3.1.3.-), encoded by 411463.4.peg.642.

Nucleotide sugar metabolism
- dTDP-glucose(2-) -> dTDP-4-dehydro-6-deoxy-alpha-D-glucose(2-) + Water in the cytosol. DTDPglucose 4, 6-Dehydratase (EC 4.2.1.46), encoded by 411463.4.peg.1161.

ROS detoxification
- Hydrogen peroxide + Reduced thioredoxin -> 2 Water + Oxidized thioredoxin in the cytosol. hydrogen peroxide reductase (thioredoxin) (EC 1.11.1.7), encoded by 411463.4.peg.1014.

Sulfur metabolism
- proton + Nicotinamide adenine dinucleotide phosphate - reduced + Oxidized thioredoxin <-> Nicotinamide adenine dinucleotide phosphate + Reduced thioredoxin in the cytosol. Thioredoxin reductase (EC 1.8.1.9), encoded by 411463.4.peg.1015.